Organism: Glycine max
Source: MapMan bin assignment (PLAZA 5.0)

Genes assigned to this bin (2):
- Glyma.09G169100
- LOC100784116 (DNA polymerase epsilon subunit B)

MapMan bin: Cell cycle organisation > DNA replication > elongation > DNA polymerase epsilon complex > non-catalytic component Dpb2
Identifier: 13.2.3.3.2
Parent bin: Cell cycle organisation > DNA replication > elongation > DNA polymerase epsilon complex
